CTP biosynthesis via de novo pathway in Stieleria neptunia

Class: Pyrimidine metabolism. Proteins placed by automatic annotation (unreviewed entries).

Sub-pathway: UDP from UMP (UMPK route)
Step 1 of 1: UMP kinase (EC 2.7.4.22). Genes: pyrH (Enr13x_52440, A0A518HXA4)
  UMP + ATP = UDP + ADP [RHEA:24400]

Sub-pathway: CTP from UDP
Step 2 of 2: CTP synthase (glutamine hydrolyzing) (EC 6.3.4.2). Genes: pyrG (Enr13x_65950, A0A518I0P9)
  UTP + L-glutamine + ATP + H2O = CTP + L-glutamate + ADP + phosphate + 2 H(+) [RHEA:26426]
  UTP + NH4(+) + ATP = CTP + ADP + phosphate + 2 H(+) [RHEA:16597]
  L-glutamine + H2O = L-glutamate + NH4(+) [RHEA:15889]
